Heme O biosynthesis in Aquimixticola soesokkakensis

Class: Porphyrin-containing compound metabolism. Proteins placed by automatic annotation (unreviewed entries).

Sub-pathway: heme O from protoheme
Step 1 of 1: heme o synthase (EC 2.5.1.141). Genes: ctaB (AQS8620_01063, A0A1Y5S4R8)
  heme b + (2E,6E)-farnesyl diphosphate + H2O = Fe(II)-heme o + diphosphate [RHEA:28070]
